EMBL GEMs Porphyrobacter cryptus DSM 12079: Valine, leucine, and isoleucine metabolism
Organism: Porphyrobacter cryptus DSM 12079
20 reactions and 19 genes.
The model file names no subsystems; reactions are grouped by the subsystem or pathway that their identifiers have in BiGG, VMH, KEGG or MetaCyc, so a group may be only a fragment of its pathway.

1. 3-hydroxyisobutyryl-CoA hydrolase, EC 3.1.2.4
   H2O + (S)-3-Hydroxyisobutyryl-CoA -> CoA + H+ + 3-Hydroxy-2-methylpropanoate  (cytosol)
   Genes: WP_051221090.1

2. 3-hydroxyisobutyrate dehydrogenase, EC 1.1.1.35
   NAD+ + 3-Hydroxy-2-methylpropanoate -> H+ + NADH + (S)-Methylmalonate semialdehyde  (cytosol)
   Genes: WP_027443503.1

3. Acetolactate synthase, EC 2.2.1.6
   H+ + 2 Pyruvate -> (S)-2-Acetolactate + CO2  (cytosol)
   Genes: WP_027443103.1 or (WP_036857014.1 and WP_051220787.1)

4. Ketol-acid reductoisomerase (2,3-dihydroxy-3-methylbutanoate), EC 1.1.1.86
   (R)-2,3-Dihydroxy-3-methylbutanoate + NADP+ <-> (S)-2-Acetolactate + H+ + NADPH  (cytosol)
   Genes: WP_027441911.1

5. Acyl CoA dehydrogenase  isobutyryl CoA, EC 1.3.99.2
   O2 + 2 Isobutyryl-CoA -> 2 H2O + 2 2-Methylprop-2-enoyl-CoA  (cytosol)
   Genes: WP_027443470.1

6. Dihydroxy-acid dehydratase (2,3-dihydroxy-3-methylbutanoate), EC 4.2.1.9
   (R)-2,3-Dihydroxy-3-methylbutanoate -> 3-Methyl-2-oxobutanoate + H2O  (cytosol)
   Genes: WP_027442124.1 or WP_027442905.1 or WP_027444150.1

7. 2-isopropylmalate synthase, EC 2.3.3.13
   3-Methyl-2-oxobutanoate + Acetyl-CoA + H2O -> 3-Carboxy-3-hydroxy-4-methylpentanoate + CoA + H+  (cytosol)
   Genes: WP_027441907.1

8. 2-isopropylmalate hydratase, EC 4.2.1.33
   2-Isopropylmaleate + H2O <-> 3-Carboxy-3-hydroxy-4-methylpentanoate  (cytosol)
   Genes: WP_027444168.1 or (WP_027443777.1 and WP_027444168.1) or (WP_027444166.1 and WP_027444168.1)

9. Valine dehydrogenase, EC 1.4.1.23, 1.4.1.9
   H2O + NAD+ + L-Valine <-> 3-Methyl-2-oxobutanoate + H+ + NADH + Ammonium  (cytosol)
   Genes: WP_027443116.1

10. Valine transaminase, EC 2.6.1.6
   2-Oxoglutarate + L-Valine <-> 3-Methyl-2-oxobutanoate + L-Glutamate  (cytosol)
   Genes: WP_027443065.1

11. Isoleucine transaminase, EC 2.6.1.42
   2-Oxoglutarate + L-Isoleucine <-> (S)-3-Methyl-2-oxopentanoate + L-Glutamate  (cytosol)
   Genes: WP_027443065.1

12. Leucine transaminase, EC 2.6.1.67
   2-Oxoglutarate + L-Leucine <-> 4-Methyl-2-oxopentanoate + L-Glutamate  (cytosol)
   Genes: WP_027443065.1

13. L leucine dehydrogenase, EC 1.4.1.9
   H2O + L-Leucine + NAD+ <-> 4-Methyl-2-oxopentanoate + H+ + NADH + Ammonium  (cytosol)
   Genes: WP_027443116.1

14. 3-isopropylmalate dehydrogenase, EC 1.1.1.85
   3-Carboxy-2-hydroxy-4-methylpentanoate + NAD+ -> 3-Carboxy-4-methyl-2-oxopentanoate + H+ + NADH  (cytosol)
   Genes: WP_027443058.1

15. 2-Oxo-4-methyl-3-carboxypentanoate decarboxylation, EC 1.1.1.85
   3-Carboxy-4-methyl-2-oxopentanoate + H+ -> 4-Methyl-2-oxopentanoate + CO2  (cytosol)
   Genes: WP_027443058.1 (can also be spontaneous)

16. 3-isopropylmalate dehydratase, EC 4.2.1.33
   3-Carboxy-2-hydroxy-4-methylpentanoate <-> 2-Isopropylmaleate + H2O  (cytosol)
   Genes: WP_027444168.1 or (WP_027443777.1 and WP_027444168.1) or (WP_027444166.1 and WP_027444168.1)

17. L-threonine deaminase, EC 4.3.1.19
   L-Threonine -> 2-Oxobutanoate + Ammonium  (cytosol)
   Genes: WP_027443029.1 or WP_027444235.1

18. 2-aceto-2-hydroxybutanoate synthase, EC 2.2.1.6
   2-Oxobutanoate + H+ + Pyruvate -> (S)-2-Aceto-2-hydroxybutanoate + CO2  (cytosol)
   Genes: WP_036857014.1 and WP_051220787.1

19. Ketol-acid reductoisomerase (2-Acetolactate), EC 1.1.1.86
   (S)-2-Aceto-2-hydroxybutanoate + H+ + NADPH <-> (R)-2,3-Dihydroxy-3-methylpentanoate + NADP+  (cytosol)
   Genes: WP_027441911.1

20. Dihydroxy-acid dehydratase (2,3-dihydroxy-3-methylpentanoate), EC 4.2.1.9
   (R)-2,3-Dihydroxy-3-methylpentanoate -> (S)-3-Methyl-2-oxopentanoate + H2O  (cytosol)
   Genes: WP_027442124.1 or WP_027442905.1 or WP_027444150.1

Genes: WP_051221090.1, WP_036857014.1, WP_051220787.1, WP_027443103.1, WP_027443470.1, WP_027442124.1, WP_027442905.1, WP_027444150.1, WP_027443503.1, WP_027443065.1, WP_027443058.1, WP_027444168.1, WP_027443777.1, WP_027444166.1, WP_027441907.1, WP_027441911.1, WP_027443116.1, WP_027443029.1, WP_027444235.1